Polypeptide chain elongation in Phytohabitans rumicis

Class: Protein biosynthesis. Proteins placed by automatic annotation (unreviewed entries).

Other members. Genes: efp (Prum_016710, A0A6V8L0B1)
